MapMan bin: Protein homeostasis > ubiquitin-proteasome system > ubiquitin-fold protein conjugation > HUB conjugation
Species: Actinidia chinensis
Database: MapMan bin assignment (PLAZA 5.0)
Identifier: 19.2.2.4
Parent bin: Protein homeostasis > ubiquitin-proteasome system > ubiquitin-fold protein conjugation
Child terms with annotated genes: Protein homeostasis > ubiquitin-proteasome system > ubiquitin-fold protein conjugation > HUB conjugation > ubiquitin-fold protein (HUB) (1)

Protein homeostasis > ubiquitin-proteasome system > ubiquitin-fold protein conjugation > HUB conjugation > ubiquitin-fold protein (HUB) (1):
Actinidia06768
